Pathway: Primary immunodeficiency - Pipistrellus kuhlii (Kuhl's pipistrelle)
KEGG pathway pkl05340
Organism: Pipistrellus kuhlii (Kuhl's pipistrelle) (Eukaryotes > Animals > Mammals > Chiroptera)
The steps and any description are KEGG's general ones. This genome's genes are matched to them by orthology.
Class: Human Diseases > Immune disease

## Genes
ADA (118707973): adenosine deaminase [K01488; EC 3.5.4.4]
CD40 (118707886): tumor necrosis factor receptor superfamily member 5 [K03160]
CD40LG (118722067): tumor necrosis factor ligand superfamily member 5 [K03161]
UNG (118725354): uracil-DNA glycosylase [K03648; EC 3.2.2.27]
IL2RG (118704153): interleukin 2 receptor gamma [K05070]
METTL8 (118709172): interleukin 2 receptor gamma [K05070]
IL7R (118703714): interleukin 7 receptor [K05072]
TNFRSF13C (118712047): tumor necrosis factor receptor superfamily member 13C [K05151]
TAP1 (118705649): antigen peptide transporter 1 isoform X1 [K05653; EC 7.4.2.14]
TAP2 (118705652): antigen peptide transporter 2 [K05654; EC 7.4.2.14]
LCK (118723752): tyrosine-protein kinase Lck isoform X1 [K05856; EC 2.7.10.2]
CD3D (118710562): T-cell surface glycoprotein CD3 delta chain [K06450]
CD3E (118710580): T-cell surface glycoprotein CD3 epsilon chain isoform X1 [K06451]
CD4 (118729334): T-cell surface glycoprotein CD4 [K06454]
CD8A (118717829): T-cell surface glycoprotein CD8 alpha chain [K06458]
CD8B (118717830): T-cell surface glycoprotein CD8 beta chain [K06459]
CD19 (118704917): B-lymphocyte antigen CD19 [K06465]
CD79A (118702329): CD79A antigen [K06506]
ICOS (118709817): inducible T-cell co-stimulator [K06713]
IKBKG (118706407): NF-kappa-B essential modulator isoform X1 [K07210]
118727895: tyrosine-protein kinase ZAP-70 isoform X1 [K07360; EC 2.7.10.2]
BTK (118720037): tyrosine-protein kinase BTK [K07370; EC 2.7.10.2]
BLNK (118719337): B-cell linker protein isoform X1 [K07371]
CIITA (118703428): MHC class II transactivator isoform X1 [K08060; EC 2.7.11.1]
RFX5 (118727273): DNA-binding protein RFX5 [K08061]
RFXANK (118725996): regulatory factor X-associated ankyrin-containing protein [K08062]
RFXAP (118728723): regulatory factor X-associated protein [K08063]
AIRE (118724898): autoimmune regulator [K10603]
RAG1 (118713380): V(D)J recombination-activating protein 1 [K10628; EC 2.3.2.27]
DCLRE1C (118731763): DNA cross-link repair 1C protein [K10887; EC 3.1.-.-]
RAG2 (118713122): recombination-activating protein 2 [K10988]
AICDA (118729810): single-stranded DNA cytosine deaminase isoform X1 [K10989; EC 3.5.4.38]
JAK3 (118725867): tyrosine-protein kinase JAK3 [K11218; EC 2.7.10.2]
ORAI1 (118725305): calcium release-activated calcium channel protein 1 [K16056]
